Haecon_GEMv0.0 (haecon-GEM): Linoleate metabolism
Organism: Haemonchus contortus
21 reactions and 4 genes.

reaction | equation | compartment | EC | gene rule | PMID
linoleate:oxygen 9-oxidoreductase | linoleate + O2 → 9(S)-HPODE | cytosol | - | - | -
linoleate:oxygen 11S-oxidoreductase | linoleate + O2 → 11-HpODE | cytosol | 1.13.11.45 | - | 11686005
MAR02441 | 13(S)-HPODE + H+ + NADPH → 13(S)-HODE + H2O + NADP+ | cytosol | 1.11.1.9 | V3C99_006421 or V3C99_007942 or V3C99_011331 | -
MAR02442 | 13(S)-HPODE + H2O ⇌ 4-hydroperoxy-2-nonenal + nonanoic acid | cytosol | - | - | 11408659, 11686005
MAR02453 | 4-hydroperoxy-2-nonenal ⇌ 4-oxo-2-nonenal + H2O | cytosol | - | - | 11408659, 11686005
MAR02451 | 1-hydroperoxy-8-carboxyoctyl-3,4-epoxynon-(2E)-enyl-ether ⇌ 4-oxo-2-nonenal + azelaic acid + 3 H+ | cytosol | - | - | 11686005, 11408659
MAR02452 | 1-hydroperoxy-8-carboxyoctyl-3,4-epoxynon-(2E)-enyl-ether ⇌ 3,4-epoxynonanal + azelaic acid + H+ | cytosol | - | - | 11686005, 11408659
MAR02454 | 3,4-epoxynonanal ⇌ 4-hydroxy-2-nonenal | cytosol | - | - | 11686005, 11408659
MAR02443 | 13(S)-HPODE + ferricytochrome C + H+ ⇌ 13-oxy-radical-octadecadienoate + ferrocytochrome C + H2O | cytosol | - | - | -
MAR02444 | 13-oxo-(9Z,11E)-tridecadienoate + pentyl radical ⇌ 13-oxy-radical-octadecadienoate | cytosol | - | - | 11742529
MAR02445 | 12,13-epoxylinoleic acid-radical ⇌ 13-oxy-radical-octadecadienoate | cytosol | - | - | 11742529
MAR02447 | 12,13-epoxy-9-alkoxy-(10E)-octadecenoate + ferricytochrome C + H2O ⇌ 12,13-epoxy-9-hydroperoxy-(10E)-octadecenoate + ferrocytochrome C + H+ | cytosol | - | - | -
MAR02446 | 12,13-epoxy-9-hydroperoxy-(10E)-octadecenoate + monodehydroascorbate ⇌ 12,13-epoxylinoleic acid-radical + ascorbate + O2 | cytosol | - | - | 11742529
9(10)-EpOME hydrolase | 9(10)-EpOME + H2O ⇌ 9,10-hydroxyoctadec-12(Z)-enoate | cytosol | 3.3.2.9, 3.3.2.10 | V3C99_016268 | 10933884
9(10)-EpOME hydrolase | 9(10)-EpOME + H2O ⇌ 9,10-hydroxyoctadec-12(Z)-enoate | endoplasmic reticulum | 3.3.2.9, 3.3.2.10 | V3C99_016268 | 10933884
MAR02465 | 12(13)-EpOME + H2O ⇌ 12,13-hydroxyoctadec-9(z)-enoate | cytosol | 3.3.2.9, 3.3.2.10 | V3C99_016268 | 10933884
MAR02466 | 12(13)-EpOME + H2O ⇌ 12,13-hydroxyoctadec-9(z)-enoate | endoplasmic reticulum | 3.3.2.9, 3.3.2.10 | V3C99_016268 | 10933884
MAR02448 | 12,13-epoxy-9-alkoxy-(10E)-octadecenoate + H+ ⇌ octanoate radical + trans-4,5-epoxy-(2E)-decenal | cytosol | - | - | 11742529
MAR02449 | 12,13-epoxy-9-alkoxy-(10E)-octadecenoate + H2O → 9,10-12,13-diepoxy-octadecanoate + hydroxide | cytosol | - | - | 11686005, 11408659
MAR02450 | 9,10-12,13-diepoxy-octadecanoate + O2 → 1-hydroperoxy-8-carboxyoctyl-3,4-epoxynon-(2E)-enyl-ether | cytosol | - | - | 11686005, 11408659
MAR03830 | 9,10-12,13-diepoxy-octadecanoate → 12,13-epoxy-9-alkoxy-(10E)-octadecenoate + H+ | cytosol | 4.2.1.17 | - | 11408659, 11686005